Organism: Acetivibrio thermocellus ATCC 27405, genome GCF_000015865.1 (Clostridia); 6 of 8 orthologous groups of one pathway present.

- UbiE, Ubiquinone/menaquinone biosynthesis C-methylase UbiE/MenG (COG2226): CTHE_RS01525 (WP_041734217.1, 62 aa), CTHE_RS03075 (WP_003520948.1, 220 aa), CTHE_RS08015 (WP_003517389.1, 223 aa), CTHE_RS10550 (WP_080514919.1, 84 aa)
- BioF, 7-keto-8-aminopelargonate synthetase (COG0156; EC 2.3.1.47): CTHE_RS00105 (WP_003511929.1, 388 aa)
- BioA, Adenosylmethionine-8-amino-7-oxononanoate aminotransferase (COG0161; EC 2.6.1.62): CTHE_RS00120 (WP_003520620.1, 457 aa)
- BioD, Dethiobiotin synthetase (COG0132; EC 6.3.3.3): CTHE_RS00100 (WP_003511928.1, 244 aa)
- BioB, Biotin synthase (COG0502; EC 2.8.1.6): CTHE_RS00095 (WP_003511922.1, 320 aa), CTHE_RS09520 (WP_003513767.1, 353 aa)
- BirA2, Biotin-protein ligase (COG0340; EC 6.3.4.15): CTHE_RS13495 (WP_003512997.1, 338 aa)
Not found in this genome: CypX (COG2124), BioW (COG1424)

Pathway or system: Biotin biosynthesis.
